Pathway: beta-Lactam resistance - Flavobacterium panici
KEGG pathway fpb01501
Organism: Flavobacterium panici (Prokaryotes > Bacteria > Bacteroidota > Flavobacterium)
Projected from a reference pathway through KEGG orthologs, so not all of it need apply to this organism.
Class: Human Diseases > Drug resistance: antimicrobial

[Interactions and regulation (reference wiring, genes placed by orthology)]
NLJ00_11470 [nagZ] indirectly inhibits NLJ00_19050 [blaI]/NLJ00_07180 [blaI]/NLJ00_19040 [blaI].
beta-Lactam antibiotics inhibits NLJ00_04935 [mrcA], mrdA, NLJ00_09520 [ftsI] and the complex of NLJ00_17990 [acrB] + NLJ00_14855 [acrA] group (NLJ00_14855 [acrA], NLJ00_17775 [acrA], NLJ00_20465 [acrA], NLJ00_21160 [acrA], NLJ00_23925 [acrA], NLJ00_06715 [acrA], NLJ00_14885 [acrA], NLJ00_17995 [acrA]) + NLJ00_06710 [tolC] group (NLJ00_06710 [tolC], NLJ00_08830 [tolC], NLJ00_07120 [tolC], NLJ00_17985 [tolC], NLJ00_21065 [tolC], NLJ00_04985 [oprM], NLJ00_20455 [oprM], NLJ00_21170 [oprM]).
beta-Lactam antibiotics indirectly activates NLJ00_11485 [ampG].
beta-Lactam antibiotics activates NLJ00_19045 [blaR1]/NLJ00_07185 [blaR1]/NLJ00_19055 [blaR1].
NLJ00_19045 [blaR1]/NLJ00_07185 [blaR1]/NLJ00_19055 [blaR1] inhibits NLJ00_19050 [blaI]/NLJ00_07180 [blaI]/NLJ00_19040 [blaI].
NLJ00_11485 [ampG] indirectly activates NLJ00_11470 [nagZ].
NLJ00_19720 [acrR] represses expression of NLJ00_14855 [acrA] group, NLJ00_17990 [acrB] and NLJ00_04985 [oprM]/NLJ00_20455 [oprM]/NLJ00_21170 [oprM].

[Genes]
NLJ00_11485: MFS transporter [K08218]
NLJ00_11470: glycoside hydrolase family 3 protein [K01207; EC 3.2.1.52]
NLJ00_19045: M56 family peptidase [K02172]
NLJ00_07185: N-acetylmuramoyl-L-alanine amidase [K02172]
NLJ00_19055: M56 family metallopeptidase [K02172]
NLJ00_19050: BlaI/MecI/CopY family transcriptional regulator [K02171]
NLJ00_07180: BlaI/MecI/CopY family transcriptional regulator [K02171]
NLJ00_19040: BlaI/MecI/CopY family transcriptional regulator [K02171]
NLJ00_19720: TetR/AcrR family transcriptional regulator [K18136]
NLJ00_14855: efflux RND transporter periplasmic adaptor subunit [K03585]
NLJ00_17775: efflux RND transporter periplasmic adaptor subunit [K03585]
NLJ00_20465: efflux RND transporter periplasmic adaptor subunit [K03585]
NLJ00_21160: efflux RND transporter periplasmic adaptor subunit [K03585]
NLJ00_23925: efflux RND transporter periplasmic adaptor subunit [K03585]
NLJ00_06715: efflux RND transporter periplasmic adaptor subunit [K03585]
NLJ00_14885: efflux RND transporter periplasmic adaptor subunit [K03585]
NLJ00_17995: efflux RND transporter periplasmic adaptor subunit [K03585]
NLJ00_17990: efflux RND transporter permease subunit [K18138]
NLJ00_04985: efflux transporter outer membrane subunit [K18139]
NLJ00_20455: efflux transporter outer membrane subunit [K18139]
NLJ00_21170: TolC family protein [K18139]
NLJ00_06710: TolC family protein [K12340]
NLJ00_08830: TolC family protein [K12340]
NLJ00_07120: TolC family protein [K12340]
NLJ00_17985: TolC family protein [K12340]
NLJ00_21065: TolC family protein [K12340]
NLJ00_04935: transglycosylase domain-containing protein [K05366; EC 2.4.99.28, 3.4.16.4]
mrdA (NLJ00_14835): penicillin-binding protein 2 [K05515; EC 3.4.16.4]
mrdA (NLJ00_07690): penicillin-binding protein 2 [K05515; EC 3.4.16.4]
NLJ00_09520: transpeptidase family protein [K03587; EC 3.4.16.4]
